Organism: Marinisporobacter balticus. Proteins placed by automatic annotation (unreviewed entries).

Sub-pathway: 4-methyl-5-(2-phosphoethyl)-thiazole from 5-(2-hydroxyethyl)-4-methylthiazole
Step 1 of 1: hydroxyethylthiazole kinase (EC 2.7.1.50). Genes: thiM (EV214_10147, A0A4R2L3L4)
  5-(2-hydroxyethyl)-4-methylthiazole + ATP = 4-methyl-5-(2-phosphooxyethyl)-thiazole + ADP + H(+) [RHEA:24212]

Sub-pathway: thiamine phosphate from 4-amino-2-methyl-5-diphosphomethylpyrimidine and 4-methyl-5-(2-phosphoethyl)-thiazole
Step 1 of 1: thiamine phosphate synthase (EC 2.5.1.3). Genes: thiE (EV214_13220, A0A4R2K9F6)
  4-methyl-5-(2-phosphooxyethyl)-thiazole + 4-amino-2-methyl-5-(diphosphooxymethyl)pyrimidine + H(+) = thiamine phosphate + diphosphate [RHEA:22328]
  2-[(2R,5Z)-2-carboxy-4-methylthiazol-5(2H)-ylidene]ethyl phosphate + 4-amino-2-methyl-5-(diphosphooxymethyl)pyrimidine + 2 H(+) = thiamine phosphate + CO2 + diphosphate [RHEA:47844]
  2-(2-carboxy-4-methylthiazol-5-yl)ethyl phosphate + 4-amino-2-methyl-5-(diphosphooxymethyl)pyrimidine + 2 H(+) = thiamine phosphate + CO2 + diphosphate [RHEA:47848]
Step 1 of 1: thiamine phosphate synthase (EC 2.5.1.3). Genes: thiE (EV214_106128, A0A4R2KSX6)
  4-methyl-5-(2-phosphooxyethyl)-thiazole + 4-amino-2-methyl-5-(diphosphooxymethyl)pyrimidine + H(+) = thiamine phosphate + diphosphate [RHEA:22328]
  2-(2-carboxy-4-methylthiazol-5-yl)ethyl phosphate + 4-amino-2-methyl-5-(diphosphooxymethyl)pyrimidine + 2 H(+) = thiamine phosphate + CO2 + diphosphate [RHEA:47848]
  2-[(2R,5Z)-2-carboxy-4-methylthiazol-5(2H)-ylidene]ethyl phosphate + 4-amino-2-methyl-5-(diphosphooxymethyl)pyrimidine + 2 H(+) = thiamine phosphate + CO2 + diphosphate [RHEA:47844]

Not placed at a step:
Member: tRNA uracil 4-sulfurtransferase (EC 2.8.1.4). Genes: thiI (EV214_12747, A0A4V2SA42)
  [ThiI sulfur-carrier protein]-S-sulfanyl-L-cysteine + a uridine in tRNA + 2 reduced [2Fe-2S]-[ferredoxin] + ATP + H(+) = [ThiI sulfur-carrier protein]-L-cysteine + a 4-thiouridine in tRNA + 2 oxidized [2Fe-2S]-[ferredoxin] + AMP + diphosphate [RHEA:24176]
  [ThiS sulfur-carrier protein]-C-terminal Gly-Gly-AMP + S-sulfanyl-L-cysteinyl-[cysteine desulfurase] + AH2 = [ThiS sulfur-carrier protein]-C-terminal-Gly-aminoethanethioate + L-cysteinyl-[cysteine desulfurase] + A + AMP + 2 H(+) [RHEA:43340]
Member: phosphomethylpyrimidine synthase (EC 4.1.99.17). Genes: thiC (EV214_106129, A0A4R2KWR6)
  5-amino-1-(5-phospho-beta-D-ribosyl)imidazole + S-adenosyl-L-methionine = 4-amino-2-methyl-5-(phosphooxymethyl)pyrimidine + CO + 5'-deoxyadenosine + formate + L-methionine + 3 H(+) [RHEA:24840]
Member: thiazole synthase (EC 2.8.1.10). Genes: thiG (EV214_106126, A0A4R2L100)
  [ThiS sulfur-carrier protein]-C-terminal-Gly-aminoethanethioate + 2-iminoacetate + 1-deoxy-D-xylulose 5-phosphate = [ThiS sulfur-carrier protein]-C-terminal Gly-Gly + 2-[(2R,5Z)-2-carboxy-4-methylthiazol-5(2H)-ylidene]ethyl phosphate + 2 H2O + H(+) [RHEA:26297]

Pathway: thiamine diphosphate biosynthesis (cofactor biosynthesis) in Marinisporobacter balticus.
